Organism: Corallococcus sicarius. Proteins placed by automatic annotation (unreviewed entries).

Member: lipid IVA 3-deoxy-D-manno-octulosonic acid transferase (EC 2.4.99.12). Genes: D7X12_10630 (A0A3A8NQE1)
  lipid IVA (E. coli) + CMP-3-deoxy-beta-D-manno-octulosonate = alpha-Kdo-(2->6)-lipid IVA (E. coli) + CMP + H(+) [RHEA:28066]

Pathway: LPS core biosynthesis (bacterial outer membrane biogenesis) in Corallococcus sicarius.
